Organism: Caenorhabditis elegans

Inferred computationally, by protein orthology, from the curated human pathway; names of forms and residue numbers follow that pathway's proteins.

Steps, following the curated links (steps without a link are placed after those that make their inputs):

(1) Phosphorylated SMAD2 and SMAD3 form a complex with SMAD4
Equation: 3 Homologues of SMAD4 + 3 phospho-daf-8 {O-phospho-L-serine at 465, O-phospho-L-serine at 467} → p-2S-SMAD2,3:SMAD4
Location: cytosol
Where:
  Homologues of SMAD4 = any of SMAD4 (sma-4), daf-3
  p-2S-SMAD2,3:SMAD4 = any of p-2S-SMAD2:p-2S-SMAD2:SMAD4, p-2S-SMAD2:p-2S-SMAD3:SMAD4, p-2S-SMAD3:p-2S-SMAD3:SMAD4
  p-2S-SMAD2:p-2S-SMAD2:SMAD4 = complex of Homologues of SMAD4, 2 phospho-daf-8 {O-phospho-L-serine at 465, O-phospho-L-serine at 467}
  p-2S-SMAD2:p-2S-SMAD3:SMAD4 = complex of Homologues of SMAD4, phospho-daf-8 {O-phospho-L-serine at 465, O-phospho-L-serine at 467}, phospho-daf-8 {O-phospho-L-serine at 423, O-phospho-L-serine at 425}
  p-2S-SMAD3:p-2S-SMAD3:SMAD4 = complex of Homologues of SMAD4, 2 phospho-daf-8 {O-phospho-L-serine at 423, O-phospho-L-serine at 425}
PMID: 11779505, 11779503, 9311995, 15350224, 17272273, 9670020
Follows, from another pathway: Phosphorylated SMAD2/3 dissociates from TGFBR
Next: step 4, step 2

(2) WWTR1 binds SMAD2/3:SMAD4 heterotrimer
Equation: p-2S-SMAD2,3:SMAD4 + yap-1 → WWTR1:p-2S-SMAD2,3:SMAD4
Location: cytosol
Where:
  WWTR1:p-2S-SMAD2,3:SMAD4 = complex of p-2S-SMAD2,3:SMAD4, yap-1
PMID: 18568018
Next: step 3

(3) WWTR1:SMAD translocates to the nucleus
Equation: WWTR1:p-2S-SMAD2,3:SMAD4 [cytosol] → WWTR1:p-2S-SMAD2,3:SMAD4 [nucleoplasm]
PMID: 18568018

(4) The SMAD2/3:SMAD4 complex transfers to the nucleus
Equation: p-2S-SMAD2,3:SMAD4 [cytosol] → p-2S-SMAD2,3:SMAD4 [nucleoplasm]
Negative regulators: p-ERK dimer [cytosol]
Where:
  p-ERK dimer = any of p-T202, Y204 MAPK3 dimer, p-T185,Y187 MAPK1 dimer
  p-T202, Y204 MAPK3 dimer = complex of 2 p-T202,Y204-MAPK3 (mpk-1)
  p-T202,Y204-MAPK3 (mpk-1): with O-phospho-L-threonine at 202, O4'-phospho-L-tyrosine at 204
  p-T185,Y187 MAPK1 dimer = complex of 2 p-T185,Y187-MAPK1 (mpk-1)
  p-T185,Y187-MAPK1 (mpk-1): with O-phospho-L-threonine at 185, O4'-phospho-L-tyrosine at 187
PMID: 20694664, 10934479, 19114992, 11294908, 10197981, 16260601, 12592392
Next: step 5, step 7, step 6
Leads on, in another pathway, to: RUNX3 binds SMAD3 and SMAD4; FOXO1,FOXO3,FOXO4 bind p-2S-SMAD2/3:SMAD4; Phospho R-SMAD(SMAD2/3):CO-SMAD(SMAD4):FOXO3 binds FoxO3a-binding elements; PPM1A protein phosphatase binds phosphorylated SMAD2/3; Ubiquitin-dependent degradation of the SMAD complex terminates TGF-beta signaling

(5) SMAD2/3:SMAD4 heterotrimer forms a complex with RBL1, E2F4/5 and DP1/2
Equation: p-2S-SMAD2,3:SMAD4 + RBL1:E2F4/5:DP1/2 → p-2S-SMAD2,3:SMAD4:RBL1:E2F4,5:DP1,2
Location: nucleoplasm
Where:
  RBL1:E2F4/5:DP1/2 = complex of E2F4/5, lin-35(1-1068), dpl-1
  E2F4/5 = any of efl-1, Homologues of E2F5
  Homologues of E2F5 = any of efl-2, efl-1
  p-2S-SMAD2,3:SMAD4:RBL1:E2F4,5:DP1,2 = complex of p-2S-SMAD2,3:SMAD4, RBL1:E2F4/5:DP1/2
PMID: 12150994

(6) Phosphorylation of SMAD2 and SMAD3 linker regions by CDK8 or CDK9
Equation: 2 ATP + p-2S-SMAD2,3:SMAD4 → 2 ADP + p-T,2S-SMAD2,3:SMAD4
Location: nucleoplasm
Enzyme or catalyst: CDK8:CCNC/ CDK9:CCNT, protein serine/threonine kinase activity (EC 2.7.11.-)
Where:
  p-T,2S-SMAD2,3:SMAD4 = any of p-T,2S-SMAD2:p-T,2S-SMAD2:SMAD4, p-T,2S-SMAD2:p-T,2S-SMAD3:SMAD4, p-T,2S-SMAD3:p-T,2S-SMAD3:SMAD4
  p-T,2S-SMAD2:p-T,2S-SMAD2:SMAD4 = complex of Homologues of SMAD4, 2 phospho-daf-8 {O-phospho-L-serine at 465, O-phospho-L-serine at 467, O-phospho-L-threonine at 220}
  p-T,2S-SMAD2:p-T,2S-SMAD3:SMAD4 = complex of Homologues of SMAD4, phospho-daf-8 {O-phospho-L-serine at 423, O-phospho-L-serine at 425, O-phospho-L-threonine at 179}, phospho-daf-8 {O-phospho-L-serine at 465, O-phospho-L-serine at 467, O-phospho-L-threonine at 220}
  p-T,2S-SMAD3:p-T,2S-SMAD3:SMAD4 = complex of Homologues of SMAD4, 2 phospho-daf-8 {O-phospho-L-serine at 423, O-phospho-L-serine at 425, O-phospho-L-threonine at 179}
  CDK8:CCNC/ CDK9:CCNT = any of CDK8:CCNC, P-TEFb complex
  CDK8:CCNC = complex of cic-1, CDK8 (cdk-8)
  P-TEFb complex = complex of CDK9 (cdk-9), CCNT1,CCNT2,CCNK
  CCNT1,CCNT2,CCNK = any of ccnk-1, Homologues of CCNT1, cit-1.1(1-730)
  Homologues of CCNT1 = any of cit-1.2, cit-1.1(1-726)
PMID: 19914168
Leads on, in another pathway, to: NEDD4L binds phosphorylated linker region of SMAD2/3

(7) SMAD2/3:SMAD4 heterotrimer binds SP1
Equation: Homologues of SP1 + p-2S-SMAD2,3:SMAD4 → p-2S-SMAD2,3:SMAD4:SP1
Location: nucleoplasm
Where:
  Homologues of SP1 = any of sptf-2, sptf-3
  p-2S-SMAD2,3:SMAD4:SP1 = complex of Homologues of SP1, p-2S-SMAD2,3:SMAD4
PMID: 11013220

(8) FURIN translocates to the plasma membrane
Equation: FURIN (kpc-1) [Golgi membrane] → FURIN (kpc-1) [plasma membrane]
PMID: 15100235

(9) Degradation of Ub-SMAD7
Equation: Ub-SMAD7 → (degraded)
Location: nucleoplasm
Where:
  Ub-SMAD7 = complex of tag-68(1-426), Ubiquitin
  Ubiquitin = any of UBB(1-76) (F52C6.3), UBB(77-152) (F52C6.3), UBB(153-228) (F52C6.3), Homologues of UBC(1-76), Homologues of UBC(77-152), Homologues of UBC(153-228), Homologues of UBC(229-304), Homologues of UBC(305-380), Homologues of UBC(381-456), Homologues of UBC(457-532), Homologues of UBC(533-608), Homologues of UBC(609-684)
  Homologues of UBC(1-76) = any of ubq-1, ubq-2
  Homologues of UBC(77-152) = any of ubq-1, ubq-2
  Homologues of UBC(153-228) = any of ubq-1, ubq-2
  Homologues of UBC(229-304) = any of ubq-1, ubq-2
  Homologues of UBC(305-380) = any of ubq-1, ubq-2
  Homologues of UBC(381-456) = any of ubq-1, ubq-2
  Homologues of UBC(457-532) = any of ubq-1, ubq-2
  Homologues of UBC(533-608) = any of ubq-1, ubq-2
  Homologues of UBC(609-684) = any of ubq-1, ubq-2
PMID: 14657019

Members (22): F52C6.3, ccnk-1, cdk-8, cdk-9, cic-1, cit-1.1, cit-1.2, daf-3, daf-8, dpl-1, efl-1, efl-2, kpc-1, lin-35, mpk-1, sma-4, sptf-2, sptf-3, tag-68, ubq-1, ubq-2, yap-1

Name of the pathway: SMAD2/SMAD3:SMAD4 heterotrimer regulates transcription
Reactome R-CEL-2173796; GO: positive regulation of transcription by RNA polymerase II (GO:0045944)

Part of: Transcriptional activity of SMAD2/SMAD3:SMAD4 heterotrimer

PMID: 15150273, 19914168, 11274402, 14657019, 10022869, 18568018, 22275377, 12150994, 10934479, 11294908, 11013220, 12592392